Protein export - Leishmania major
KEGG pathway lma03060
Organism: Leishmania major (Eukaryotes > Protists > Euglenozoa > Kinetoplasts)
Projected from a reference pathway through KEGG orthologs, so not all of it need apply to this organism.
Class: Genetic Information Processing > Folding, sorting and degradation

The protein export is the active transport of proteins from the cytoplasm to the exterior of the cell, or to the periplasmic compartment in Gram-negative bacteria. The sec dependent pathway is the general protein export system that transports newly synthesized proteins into or across the cell membrane. The translocation channel is formed from a conserved trimeric membrane protein complex, called the Sec61/SecY complex. The twin-arginine translocation (Tat) pathway is another protein transport system that transports folded proteins in bacteria, archaea, and chloroplasts. Many Tat systems comprise three functionally different membrane proteins, TatA, TatB, and TatC, but TatA and TatE seem to have overlapping functions, with TatA having by far the more important role.

Genes:
LMJF_24_0730: putative signal recognition particle [K03106; EC 3.6.5.4]
LMJF_11_1050: putative pretranslocation protein,alpha subunit [K10956]
LMJF_25_1015: putative protein transport protein Sec61 gamma subunit [K07342]
LMJF_35_4630: hypothetical protein [K09540]
LMJF_28_1200: putative glucose-regulated protein 78 [K09490; EC 5.6.1.10]
LMJF_19_0790: putative signal recognition particle protein [K03108]
LMJF_34_2790: hypothetical protein [K03107]
LMJF_19_1600: hypothetical protein [K03105]
LMJF_36_3570: putative signal recognition particle receptor like protein [K13431]
LMJF_33_2620: hypothetical protein [K12272]
LMJF_11_0700: anion-transporting ATPase-like protein [K01551; EC 7.3.2.7, 7.3.-.-]
SGT (LMJF_30_2740): putative small glutamine-rich tetratricopeptide repeat protein [K16365]
LMJF_01_0370: hypothetical protein [K27164]
LMJF_08_0450: putative signal peptidase type I [K13280; EC 3.4.21.89]
